# Amino sugar and nucleotide sugar metabolism - Luteimicrobium xylanilyticum
KEGG pathway lxl00520
Organism: Luteimicrobium xylanilyticum (Prokaryotes > Bacteria > Actinomycetota > Luteimicrobium)
Derived from the reference map by orthology, which does not show that the pathway is active here.
Class: Metabolism > Glycan biosynthesis and metabolism

UDP-MurNAc biosynthesis, Fru-6P => UDP-MurNAc (module M00995, complete in this genome):
(1) D-Fructose 6-phosphate => D-Glucosamine 6-phosphate. L-Glutamine + D-Fructose 6-phosphate <=> L-Glutamate + D-Glucosamine 6-phosphate (R00768, EC 2.6.1.16). Catalysed by glutamine---fructose-6-phosphate transaminase (isomerizing): glmS (KDY119_00857).
(2) D-Glucosamine 6-phosphate <=> alpha-D-Glucosamine 1-phosphate. alpha-D-Glucosamine 1-phosphate <=> D-Glucosamine 6-phosphate (R02060, EC 5.4.2.10). Catalysed by phosphoglucosamine mutase: glmM (KDY119_00852).
(3) alpha-D-Glucosamine 1-phosphate => N-Acetyl-alpha-D-glucosamine 1-phosphate. Acetyl-CoA + alpha-D-Glucosamine 1-phosphate <=> CoA + N-Acetyl-alpha-D-glucosamine 1-phosphate (R05332, EC 2.3.1.157). Catalysed by bifunctional UDP-N-acetylglucosamine pyrophosphorylase / glucosamine-1-phosphate N-acetyltransferase: glmU (KDY119_02820).
(4) N-Acetyl-alpha-D-glucosamine 1-phosphate => UDP-N-acetyl-alpha-D-glucosamine. UTP + N-Acetyl-alpha-D-glucosamine 1-phosphate <=> Diphosphate + UDP-N-acetyl-alpha-D-glucosamine (R00416, EC 2.7.7.23). Catalysed by bifunctional UDP-N-acetylglucosamine pyrophosphorylase / glucosamine-1-phosphate N-acetyltransferase: glmU.
(5) UDP-N-acetyl-alpha-D-glucosamine => UDP-N-acetyl-3-(1-carboxyvinyl)-D-glucosamine. Phosphoenolpyruvate + UDP-N-acetyl-alpha-D-glucosamine <=> UDP-N-acetyl-3-(1-carboxyvinyl)-D-glucosamine + Orthophosphate (R00660, EC 2.5.1.7). Catalysed by UDP-N-acetylglucosamine 1-carboxyvinyltransferase: murA (KDY119_02368).
(6) UDP-N-acetyl-3-(1-carboxyvinyl)-D-glucosamine => UDP-N-acetylmuramate. UDP-N-acetylmuramate + NAD+ <=> UDP-N-acetyl-3-(1-carboxyvinyl)-D-glucosamine + NADH + H+ (R03191, EC 1.3.1.98). Catalysed by UDP-N-acetylmuramate dehydrogenase: murB (KDY119_00789). Alternatively: UDP-N-acetylmuramate + NADP+ <=> UDP-N-acetyl-3-(1-carboxyvinyl)-D-glucosamine + NADPH + H+ (R03192, EC 1.3.1.98). Catalysed by UDP-N-acetylmuramate dehydrogenase: murB.

UDP-Glc biosynthesis, Glc => UDP-Glc (module M00549, complete in this genome):
(1) alpha-D-Glucose => alpha-D-Glucose 6-phosphate. ATP + alpha-D-Glucose <=> ADP + alpha-D-Glucose 6-phosphate (R01786, EC 2.7.1.2). Catalysed by glucokinase: KDY119_01239, KDY119_02086, KDY119_00989, KDY119_02309. Alternatively: Polyphosphate + alpha-D-Glucose <=> Polyphosphate + alpha-D-Glucose 6-phosphate (R02189, EC 2.7.1.63). Catalysed by polyphosphate glucokinase: ppgK (KDY119_00847), KDY119_02126.
(2) alpha-D-Glucose 6-phosphate <=> D-Glucose 1-phosphate. D-Glucose 1-phosphate <=> alpha-D-Glucose 6-phosphate (R00959, EC 5.4.2.2). Catalysed by phosphoglucomutase: KDY119_00211.
(3) D-Glucose 1-phosphate <=> UDP-glucose. UTP + D-Glucose 1-phosphate <=> Diphosphate + UDP-glucose (R00289, EC 2.7.7.9). Catalysed by UTP--glucose-1-phosphate uridylyltransferase: ugp2 (KDY119_01786).

GDP-Man biosynthesis, Fru-6P => GDP-Man (module M01000, complete in this genome):
(1) D-Fructose 6-phosphate <=> D-Mannose 6-phosphate. D-Mannose 6-phosphate <=> D-Fructose 6-phosphate (R00772, EC 5.3.1.8). Catalysed by mannose-6-phosphate isomerase: manA (KDY119_00972), KDY119_02906.
(2) D-Mannose 6-phosphate <=> D-Mannose 1-phosphate (R01818, EC 5.4.2.8). Catalysed by phosphomannomutase: KDY119_02638, manB (KDY119_01155).
(3) D-Mannose 1-phosphate <=> GDP-mannose. GTP + D-Mannose 1-phosphate <=> Diphosphate + GDP-mannose (R00885, EC 2.7.7.13). Catalysed by mannose-1-phosphate guanylyltransferase: manC (KDY119_01135).

UDP-Gal biosynthesis, Gal => UDP-Gal (module M00554, complete in this genome):
(1) alpha-D-Galactose => alpha-D-Galactose 1-phosphate. ATP + alpha-D-Galactose <=> ADP + alpha-D-Galactose 1-phosphate (R01092, EC 2.7.1.6). Catalysed by galactokinase: galK (KDY119_00981).
(2) alpha-D-Galactose 1-phosphate <=> UDP-alpha-D-galactose. UDP-glucose + alpha-D-Galactose 1-phosphate <=> D-Glucose 1-phosphate + UDP-alpha-D-galactose (R00955, EC 2.7.7.12). Catalysed by UDPglucose--hexose-1-phosphate uridylyltransferase: galT (KDY119_00982).

UDP-Galf biosynthesis, UDP-Glc => UDP-Galf (module M01004, complete in this genome):
(1) UDP-glucose <=> UDP-alpha-D-galactose (R00291, EC 5.1.3.2). Catalysed by UDP-glucose 4-epimerase: KDY119_03126, KDY119_00081, KDY119_00555.
(2) UDP-alpha-D-galactose <=> UDP-alpha-D-galactofuranose (R00505, EC 5.4.99.9). Catalysed by UDP-galactopyranose mutase: KDY119_02633.

Further reactions:
1,6-Anhydro-N-acetyl-beta-muramate => N-Acetylmuramic acid 6-phosphate. ATP + 1,6-Anhydro-N-acetyl-beta-muramate + H2O <=> ADP + N-Acetylmuramic acid 6-phosphate (R12755, EC 2.7.1.170). Catalysed by anhydro-N-acetylmuramic acid kinase: anmK (KDY119_03015).
UDP-glucuronate => UDP-D-xylose. UDP-glucuronate <=> UDP-D-xylose + CO2 (R01384, EC 4.1.1.35). Catalysed by UDP-glucuronate decarboxylase: KDY119_02612.
D-Glucosamine 6-phosphate => D-Fructose 6-phosphate. D-Glucosamine 6-phosphate + H2O <=> D-Fructose 6-phosphate + Ammonia (R00765, EC 3.5.99.6). Catalysed by glucosamine-6-phosphate deaminase: nagB (KDY119_01240).
UDP-N-acetyl-alpha-D-glucosamine <=> UDP-N-acetyl-D-mannosamine (R00420, EC 5.1.3.14). Catalysed by UDP-N-acetylglucosamine 2-epimerase (non-hydrolysing): wecB (KDY119_03123).
Chitin => N-Acetyl-D-glucosamine. Chitin + H2O <=> N-Acetyl-D-glucosamine + Chitin (R01206, EC 3.2.1.14). Catalysed by chitinase: KDY119_01624, KDY119_00958, KDY119_03025, KDY119_00801.
N-Acetyl-D-glucosamine 6-phosphate => D-Glucosamine 6-phosphate. N-Acetyl-D-glucosamine 6-phosphate + H2O <=> D-Glucosamine 6-phosphate + Acetate (R02059, EC 3.5.1.25). Catalysed by N-acetylglucosamine-6-phosphate deacetylase: nagA (KDY119_02497).
N-Acetyl-D-glucosamine => N-Acetyl-D-glucosamine 6-phosphate. Protein N(pi)-phospho-L-histidine + N-Acetyl-D-glucosamine <=> Protein histidine + N-Acetyl-D-glucosamine 6-phosphate (R05199, EC 2.7.1.193). Catalysed by sugar PTS system EIIA component: bglF (KDY119_00166), KDY119_01286; N-acetylglucosamine PTS system EIICBA or EIICB component: KDY119_00162.
Chitin => Chitobiose. Chitin + H2O <=> Chitobiose + Chitin (R02334, EC 3.2.1.14). Catalysed by chitinase: KDY119_01624, KDY119_00958, KDY119_03025, KDY119_00801.
Chitobiose => N-Acetyl-D-glucosamine. Chitobiose + H2O <=> 2 N-Acetyl-D-glucosamine (R00022, EC 3.2.1.52). Catalysed by beta-N-acetylhexosaminidase: KDY119_02252, nagZ (KDY119_03016); hexosaminidase: KDY119_02465, KDY119_02685, KDY119_02868.
Chitobiose => N-Acetyl-D-glucosamine + N-Acetyl-alpha-D-glucosamine 1-phosphate. Chitobiose + Orthophosphate <=> N-Acetyl-D-glucosamine + N-Acetyl-alpha-D-glucosamine 1-phosphate (R09942, EC 2.4.1.280). Catalysed by N,N'-diacetylchitobiose phosphorylase: chbP (KDY119_03253).
N-Acetylmuramic acid 6-phosphate <=> N-Acetyl-D-glucosamine 6-phosphate. (R)-Lactate + N-Acetyl-D-glucosamine 6-phosphate <=> N-Acetylmuramic acid 6-phosphate + H2O (R08555, EC 4.2.1.126). Catalysed by N-acetylmuramic acid 6-phosphate etherase: murQ (KDY119_03013).
N-Acetylmuramate => N-Acetylmuramic acid 6-phosphate. N-Acetylmuramate + Protein N(pi)-phospho-L-histidine <=> N-Acetylmuramic acid 6-phosphate + Protein histidine (R08559, EC 2.7.1.192). Catalysed by sugar PTS system EIIA component: bglF, KDY119_01286.
alpha-D-Glucose 6-phosphate <=> beta-D-Fructose 6-phosphate (R02740, EC 5.3.1.9). Catalysed by glucose-6-phosphate isomerase: KDY119_03436.
alpha-D-Glucose 6-phosphate <=> D-Fructose 6-phosphate (R13199, EC 5.3.1.9). Catalysed by glucose-6-phosphate isomerase: KDY119_03436.
D-Glucose 1-phosphate <=> ADP-glucose. ATP + D-Glucose 1-phosphate <=> Diphosphate + ADP-glucose (R00948, EC 2.7.7.27). Catalysed by glucose-1-phosphate adenylyltransferase: glgC (KDY119_01612).
1,4-beta-D-Xylan => D-Xylose. D-Xylose + 1,4-beta-D-Xylan <=> 1,4-beta-D-Xylan + H2O (R01433, EC 3.2.1.37). Catalysed by xylan 1,4-beta-xylosidase: KDY119_03495, KDY119_03509, KDY119_02991.
UDP-L-arabinose <=> UDP-L-arabinofuranose (R09009, EC 5.4.99.9). Catalysed by UDP-galactopyranose mutase: KDY119_02633.
Arabinan => L-Arabinose. Arabinan + H2O <=> Arabinan + L-Arabinose (R01762, EC 3.2.1.55). Catalysed by alpha-L-arabinofuranosidase: abfA (KDY119_00619).
D-Fructose => D-Fructose 6-phosphate. ATP + D-Fructose <=> ADP + D-Fructose 6-phosphate (R00760, EC 2.7.1.4). Catalysed by fructokinase: scrK (KDY119_01074).
D-Glucose => alpha-D-Glucose 6-phosphate. Protein N(pi)-phospho-L-histidine + D-Glucose <=> Protein histidine + alpha-D-Glucose 6-phosphate (R02738, EC 2.7.1.199). Catalysed by sugar PTS system EIIA component: bglF, KDY119_01286.

Other genes on the map:
gmdS (KDY119_02813): GDP-mannose 4,6-dehydratase [K01711; EC 4.2.1.47]

Modules complete in this genome:
UDP-Glc biosynthesis, Glc => UDP-Glc (M00549)
UDP-Gal biosynthesis, Gal => UDP-Gal (M00554)
UDP-GlcNAc biosynthesis, prokaryotes, Fru-6P => UDP-GlcNAc (M00909)
UDP-MurNAc biosynthesis, Fru-6P => UDP-MurNAc (M00995)
UDP-Galf biosynthesis, UDP-Glc => UDP-Galf (M01004)
GDP-Man biosynthesis, Fru-6P => GDP-Man (M01000)
